MapMan bin: Protein homeostasis > ubiquitin-proteasome system > ubiquitin-fold protein conjugation > ubiquitin conjugation (ubiquitylation) > polyubiquitination > ligating E3 protein (RGLG)
Species: Aquilegia oxysepala
Database: MapMan bin assignment (PLAZA 5.0)
Identifier: 19.2.2.1.5.2
Parent bin: Protein homeostasis > ubiquitin-proteasome system > ubiquitin-fold protein conjugation > ubiquitin conjugation (ubiquitylation) > polyubiquitination

Genes assigned to this bin (5):
Aqoxy5G03691, Aqoxy5G02299, Aqoxy5G00652, Aqoxy3G01285, Aqoxy1G01379
